Pathway: Phosphotransferase system (PTS) - Novosphingobium sp. PP1Y
KEGG pathway npp02060
Organism: Novosphingobium sp. PP1Y (Prokaryotes > Bacteria > Alphaproteobacteria > Novosphingobium)
Projected from a reference pathway through KEGG orthologs, so not all of it need apply to this organism.
Class: Environmental Information Processing > Membrane transport

Interactions and regulation (reference wiring, genes placed by orthology)
- PP1Y_AT28277 [ptsH] activates PP1Y_AT28272 [manXa] by phosphorylation.
- PP1Y_AT28272 [manXa] is linked to D-Mannose 6-phosphate (relation type not given).
- D-Mannose is linked to PP1Y_AT28272 [manXa] (relation type not given).
- PP1Y_Mpl7719 [fruB]/PP1Y_AT28277 [ptsH] activates PP1Y_Mpl7697 [fruA] by phosphorylation.
- PP1Y_Mpl7711 [fruK] is linked to beta-D-Fructose 1,6-bisphosphate (relation type not given).
- Nitrogen is linked to PP1Y_AT37258 [ptsN] (relation type not given).

Genes
- PP1Y_AT28277: phosphocarrier protein [K02784]
- PP1Y_AT28272: PTS system, mannose-specific IIA component [K02793; EC 2.7.1.191]
- PP1Y_Mpl7719: phosphotransferase system, enzyme I, PtsI [K23993; EC 2.7.3.9, 2.7.1.202]
- PP1Y_Mpl7697: PTS system, fructose-specific IIC component [K02770; EC 2.7.1.202]
- PP1Y_Mpl7711: 1-phosphofructokinase [K00882; EC 2.7.1.56]
- PP1Y_AT5997: phosphotransferase system, enzyme I, PtsP [K08484; EC 2.7.3.9]
- PP1Y_AT37258: PTS system, nitrogen regulatory IIA component [K02806; EC 2.7.1.-]
